Clusters of the STRING functional association network
Organism: Cajanus cajan
Each line gives the genes, then the name.

KK1_030208, KK1_026308, KK1_025448, KK1_001010, KK1_005596 -> Trans-cinnamate 4-monooxygenase activity, and Aromatic amino acid lyase
KK1_037036, KK1_036852, KK1_032882, KK1_002788, KK1_022208 -> Cell death in response to hydrogen peroxide, and Methyltransferase domain
KK1_046478, KK1_044234, KK1_042479, KK1_042488, KK1_042324, KK1_039544, KK1_039062, KK1_027798, KK1_027813, KK1_025081, KK1_003768, KK1_003769, KK1_003766, KK1_018692, KK1_013140, KK1_023861, KK1_023862, KK1_021627, KK1_008641, KK1_008153 -> Stilbenoid, diarylheptanoid and gingerol biosynthesis
KK1_046478, KK1_044234, KK1_042479, KK1_039062, KK1_027798, KK1_003769, KK1_003766, KK1_018692, KK1_013140, KK1_008153 -> Stilbenoid, diarylheptanoid and gingerol biosynthesis
KK1_044234, KK1_039062, KK1_027798, KK1_018692, KK1_008153 -> Hydroxycinnamoyltransferase activity, and Stilbenoid, diarylheptanoid and gingerol biosynthesis
KK1_042324, KK1_039544, KK1_027813, KK1_023862, KK1_021627 -> Mixed, incl. cinnamoyl-CoA reductase activity, and 4-coumarate-CoA ligase activity
KK1_041389, KK1_025080, KK1_003715, KK1_011293, KK1_049112 -> Mixed, incl. Phenylpropanoid metabolism, and 4-coumarate-CoA ligase activity
KK1_045249, KK1_031287, KK1_030215, KK1_025437, KK1_024325, KK1_003276, KK1_015351, KK1_015356, KK1_024128, KK1_009218, KK1_021240 -> Chalcone synthase activity, and Chalcone isomerase activity
KK1_045249, KK1_003276, KK1_015351, KK1_015356, KK1_021240 -> Chalcone synthase activity, and Flavonoid biosynthesis
KK1_048803, KK1_040575, KK1_039414, KK1_038046, KK1_038043, KK1_035373, KK1_033928, KK1_032984, KK1_031286, KK1_031284, KK1_029560, KK1_026846, KK1_026845, KK1_000609, KK1_001394, KK1_002932, KK1_002933, KK1_003693, KK1_004456, KK1_004455, KK1_015656, KK1_015654, KK1_016604, KK1_013308, KK1_013552, KK1_013692, KK1_013689, KK1_021768, KK1_022053, KK1_008736, KK1_008936, KK1_011179, KK1_011199, KK1_049977, KK1_050199 -> Flavonoid biosynthesis, and Naringenin 3-dioxygenase activity
KK1_048803, KK1_039414, KK1_038046, KK1_038043, KK1_035373, KK1_033928, KK1_032984, KK1_031286, KK1_031284, KK1_029560, KK1_026846, KK1_026845, KK1_001394, KK1_002932, KK1_002933, KK1_016604, KK1_013552, KK1_022053, KK1_008936, KK1_049977, KK1_050199 -> Flavonoid biosynthesis
KK1_039414, KK1_038046, KK1_038043, KK1_033928, KK1_032984, KK1_031286, KK1_026846, KK1_026845, KK1_001394, KK1_002932, KK1_002933, KK1_016604, KK1_022053, KK1_008936, KK1_050199 -> Flavone and flavonol biosynthesis, and Flavonol synthase activity
KK1_039414, KK1_038046, KK1_033928, KK1_032984, KK1_026846, KK1_001394, KK1_002932, KK1_002933, KK1_016604, KK1_008936 -> Flavone and flavonol biosynthesis, and Flavonol synthase activity
KK1_033928, KK1_032984, KK1_026846, KK1_002932, KK1_016604 -> Flavonol synthase activity, and Flavanone 4-reductase activity
KK1_038043, KK1_031286, KK1_026845, KK1_022053, KK1_050199 -> Mixed, incl. Flavanone 4-reductase activity, and Chalcone--flavonone isomerase
KK1_040575, KK1_000609, KK1_003693, KK1_004456, KK1_004455, KK1_015656, KK1_015654, KK1_013308, KK1_013692, KK1_013689, KK1_021768, KK1_011179 -> Mostly uncharacterized, incl. Naringenin 3-dioxygenase activity, and Phenylpropanoid metabolism
KK1_000609, KK1_013308, KK1_013692, KK1_013689, KK1_021768, KK1_011179 -> Mixed, incl. Phenylpropanoid metabolism, and 4-coumarate-CoA ligase activity
KK1_044005, KK1_039306, KK1_029220, KK1_027663, KK1_002695, KK1_002747, KK1_015577, KK1_023595, KK1_023632, KK1_005674 -> Regulation of defense response to insect, and Anthocyanin biosynthesis
KK1_044005, KK1_002695, KK1_015577, KK1_023595, KK1_005674 -> Monoterpene metabolic process, and Regulation of defense response to insect
KK1_038158, KK1_035624, KK1_032035, KK1_025147, KK1_024740, KK1_008902, KK1_009766, KK1_009970, KK1_006854, KK1_007386 -> Acyl chain remodeling of DAG and TAG, and 5-3 DNA helicase activity
KK1_035624, KK1_032035, KK1_009766, KK1_009970, KK1_007386 -> 5-3 DNA helicase activity, and VHS domain
KK1_048235, KK1_047199, KK1_046470, KK1_044574, KK1_044578, KK1_043809, KK1_041887, KK1_041578, KK1_040276, KK1_040277, KK1_039898, KK1_039899, KK1_039627, KK1_038030, KK1_038028, KK1_036593, KK1_036458, KK1_036473, KK1_036474, KK1_033407, KK1_031990, KK1_031987, KK1_029935, KK1_029939, KK1_028960, KK1_028962, KK1_028587, KK1_028483, KK1_028256, KK1_028154, KK1_027650, KK1_026098, KK1_025708, KK1_002362, KK1_022957, KK1_022958, KK1_016101, KK1_016102, KK1_016324, KK1_017659, KK1_018497, KK1_018499, KK1_012410, KK1_013209, KK1_013353, KK1_024107, KK1_008660, KK1_009839, KK1_011295, KK1_005736, KK1_007292, KK1_008055, KK1_020279, KK1_020391, KK1_020390, KK1_020396, KK1_049903 -> Phenylpropanoid biosynthesis
KK1_048235, KK1_047199, KK1_046470, KK1_044574, KK1_044578, KK1_043809, KK1_041887, KK1_041578, KK1_040276, KK1_040277, KK1_039898, KK1_039899, KK1_039627, KK1_038030, KK1_038028, KK1_036593, KK1_036458, KK1_033407, KK1_031990, KK1_031987, KK1_029935, KK1_029939, KK1_028960, KK1_028962, KK1_028587, KK1_028483, KK1_028256, KK1_028154, KK1_027650, KK1_026098, KK1_025708, KK1_002362, KK1_022957, KK1_022958, KK1_016101, KK1_016102, KK1_017659, KK1_018497, KK1_018499, KK1_013209, KK1_013353, KK1_024107, KK1_008660, KK1_009839, KK1_011295, KK1_005736, KK1_007292, KK1_008055, KK1_020279, KK1_020390, KK1_020396, KK1_049903 -> Phenylpropanoid biosynthesis
KK1_048235, KK1_047199, KK1_046470, KK1_044574, KK1_044578, KK1_043809, KK1_041887, KK1_041578, KK1_040276, KK1_040277, KK1_039898, KK1_039899, KK1_038030, KK1_038028, KK1_036593, KK1_036458, KK1_033407, KK1_031990, KK1_031987, KK1_029935, KK1_029939, KK1_028960, KK1_028962, KK1_028587, KK1_028483, KK1_028256, KK1_028154, KK1_027650, KK1_026098, KK1_025708, KK1_022957, KK1_022958, KK1_016101, KK1_016102, KK1_017659, KK1_013209, KK1_013353, KK1_024107, KK1_008660, KK1_009839, KK1_011295, KK1_005736, KK1_007292, KK1_008055, KK1_020279, KK1_020390, KK1_020396 -> Phenylpropanoid biosynthesis
KK1_048235, KK1_047199, KK1_044574, KK1_044578, KK1_043809, KK1_041887, KK1_041578, KK1_040276, KK1_039898, KK1_039899, KK1_038030, KK1_038028, KK1_036593, KK1_036458, KK1_033407, KK1_031990, KK1_031987, KK1_028960, KK1_028962, KK1_028587, KK1_028483, KK1_028256, KK1_028154, KK1_027650, KK1_026098, KK1_025708, KK1_022957, KK1_016101, KK1_016102, KK1_017659, KK1_013209, KK1_013353, KK1_024107, KK1_008660, KK1_009839, KK1_011295, KK1_005736, KK1_007292, KK1_008055, KK1_020279, KK1_020390, KK1_020396 -> Phenylpropanoid biosynthesis
KK1_048235, KK1_047199, KK1_043809, KK1_041887, KK1_041578, KK1_040276, KK1_039898, KK1_039899, KK1_038030, KK1_038028, KK1_036458, KK1_033407, KK1_031990, KK1_031987, KK1_028960, KK1_028962, KK1_028587, KK1_028483, KK1_028256, KK1_028154, KK1_027650, KK1_026098, KK1_025708, KK1_016101, KK1_016102, KK1_017659, KK1_013209, KK1_013353, KK1_024107, KK1_008660, KK1_009839, KK1_011295, KK1_005736, KK1_007292, KK1_008055, KK1_020279, KK1_020390 -> Phenylpropanoid biosynthesis
KK1_048235, KK1_047199, KK1_043809, KK1_041887, KK1_041578, KK1_040276, KK1_039898, KK1_039899, KK1_038030, KK1_038028, KK1_036458, KK1_033407, KK1_028960, KK1_028962, KK1_028587, KK1_028483, KK1_028256, KK1_028154, KK1_026098, KK1_016101, KK1_016102, KK1_017659, KK1_013209, KK1_024107, KK1_008660, KK1_009839, KK1_011295, KK1_005736, KK1_007292, KK1_008055, KK1_020279, KK1_020390 -> Phenylpropanoid biosynthesis
KK1_048235, KK1_043809, KK1_041887, KK1_041578, KK1_040276, KK1_039898, KK1_039899, KK1_038030, KK1_038028, KK1_036458, KK1_028960, KK1_028962, KK1_028587, KK1_028483, KK1_028256, KK1_028154, KK1_026098, KK1_016101, KK1_016102, KK1_017659, KK1_013209, KK1_008660, KK1_011295, KK1_005736, KK1_007292, KK1_008055, KK1_020279 -> Phenylpropanoid biosynthesis
KK1_048235, KK1_043809, KK1_041887, KK1_039898, KK1_039899, KK1_038028, KK1_036458, KK1_028960, KK1_028962, KK1_028587, KK1_028483, KK1_028256, KK1_028154, KK1_026098, KK1_016101, KK1_016102, KK1_017659, KK1_013209, KK1_011295, KK1_007292, KK1_008055, KK1_020279 -> Mixed, incl. Cinnamyl alcohol dehydrogenase-like, and Aldehyde dehydrogenase, glutamic acid active site
KK1_048235, KK1_043809, KK1_041887, KK1_039898, KK1_036458, KK1_028960, KK1_028587, KK1_028483, KK1_028256, KK1_028154, KK1_026098, KK1_016101, KK1_017659, KK1_013209, KK1_007292, KK1_008055, KK1_020279 -> Mixed, incl. Cinnamyl alcohol dehydrogenase-like, and Berberine/berberine-like
KK1_048235, KK1_043809, KK1_041887, KK1_036458, KK1_028587, KK1_028154, KK1_026098, KK1_017659, KK1_007292, KK1_008055 -> Cinnamyl alcohol dehydrogenase-like, and Berberine/berberine-like
KK1_036458, KK1_028587, KK1_028154, KK1_026098, KK1_007292 -> Berberine/berberine-like, and UDP-glycosyltransferase family, conserved site
KK1_048235, KK1_043809, KK1_041887, KK1_017659, KK1_008055 -> Cinnamyl alcohol dehydrogenase-like
KK1_028960, KK1_028483, KK1_028256, KK1_016101, KK1_013209, KK1_020279 -> Mixed, incl. cinnamoyl-CoA reductase activity, and Aldehyde dehydrogenase, glutamic acid active site
KK1_046521, KK1_043216, KK1_042483, KK1_042325, KK1_042293, KK1_039094, KK1_033564, KK1_033332, KK1_032238, KK1_031586, KK1_029828, KK1_028453, KK1_027699, KK1_024776, KK1_024410, KK1_000434, KK1_014243, KK1_014677, KK1_016524, KK1_018394, KK1_019710, KK1_006116, KK1_007589, KK1_019797, KK1_020471, KK1_020733, KK1_048843 -> Mixed, incl. Sporopollenin biosynthetic process, and Anther development
KK1_039094, KK1_033332, KK1_032238, KK1_029828, KK1_028453, KK1_027699, KK1_000434, KK1_014243, KK1_014677, KK1_016524, KK1_018394, KK1_019710, KK1_006116, KK1_007589, KK1_019797, KK1_020471, KK1_020733, KK1_048843 -> Mixed, incl. Sporopollenin biosynthetic process, and Anther wall tapetum development
KK1_033332, KK1_029828, KK1_028453, KK1_000434, KK1_014243, KK1_014677, KK1_016524, KK1_006116, KK1_007589, KK1_019797, KK1_020471, KK1_020733, KK1_048843 -> Mixed, incl. Sporopollenin biosynthetic process, and Anther wall tapetum development
KK1_033332, KK1_029828, KK1_014243, KK1_007589, KK1_020733 -> Mixed, incl. Anther wall tapetum development, and Tapetum determinant 1
KK1_028453, KK1_000434, KK1_014677, KK1_016524, KK1_006116, KK1_019797 -> Sporopollenin biosynthetic process, and Polyketide biosynthetic process
KK1_042483, KK1_042325, KK1_033564, KK1_024776, KK1_024410 -> Pollen exine formation, and Pollen sperm cell differentiation
